One subsystem of phaeogem Aureococcus anophagefferens, a genome-scale metabolic model of Aureococcus anophagefferens: 3 reactions and 8 genes.

reaction | equation | compartment | EC | gene rule | PMID
(2S,3S)-3-hydroxy-2-methylbutanoyl-CoA:NAD+ oxidoreductase | NAD+ + (2S,3S)-3-hydroxy-2-methylbutanoyl-CoA ⇌ NADH + 2-methylacetoacetyl-CoA + H+ | cytosol | - | EGB02536 | -
Propanoyl-CoA:acetyl-CoA C-acyltransferase | 2-methylacetoacetyl-CoA + CoA ⇌ propanoyl-CoA + acetyl-CoA | cytosol | - | (EGB08693) or (EGB12550) or (EGB09779) or (EGB10089) | -
2-methylacyl-CoA dehydrogenase | an oxidized electron-transfer flavoprotein + H+ + (2S)-2-methylbutanoyl-CoA ⇌ (E)-2-methylcrotonoyl-CoA + a reduced electron-transfer flavoprotein | cytosol | - | (EGB10607 and EGB03886) or (EGB12576) | -

Genes: EGB02536, EGB10607, EGB03886, EGB12576, EGB08693, EGB12550, EGB09779, EGB10089

Subsystem: propanoate fermentation to 2-methylbutanoate